UTP and CTP de novo biosynthesis

Organism: Triticum urartu
Source: WheataCyc enzyme list, placed on PMN pathways by enzyme name (computationally predicted pathway/genome database)

Reactions in order:
1. ATP + UMP => ADP + UDP (EC 2.7.4.22, 2.7.4.14; RXN-12002)
   enzyme: UMP kinase, encoded by TuG1812S0000093200.01, TuG1812G0200001694.01, TuG1812G0500000802.01, TuG1812G0300005556.01, TuG1812G0200003279.01, TuG1812G0700001753.01, TuG1812G0700001755.01
2. ATP + UDP => ADP + UTP (EC 2.7.4.6; UDPKIN-RXN)
   no enzyme is linked to this step in the database
3. ATP + UTP + L-glutamine + H2O => 2 H+ + ADP + phosphate + CTP + L-glutamate (EC 6.3.4.2; CTPSYN-RXN)
   enzyme: CTP synthetase, encoded by TuG1812G0100004490.01, TuG1812G0100004696.01, TuG1812G0300002615.01, TuG1812G0300002766.01, TuG1812G0500001028.01, TuG1812G0700000367.01

Genes (13): TuG1812S0000093200.01, TuG1812G0200001694.01, TuG1812G0500000802.01, TuG1812G0300005556.01, TuG1812G0200003279.01, TuG1812G0700001753.01, TuG1812G0700001755.01, TuG1812G0100004490.01, TuG1812G0100004696.01, TuG1812G0300002615.01, TuG1812G0300002766.01, TuG1812G0500001028.01, TuG1812G0700000367.01

Identifier: PWY-7176
Pathway class: Pyrimidine Ribonucleotide De Novo Biosynthesis
Part of: superpathway of pyrimidine deoxyribonucleotides de novo biosynthesis; superpathway of pyrimidine ribonucleosides salvage; superpathway of pyrimidine ribonucleotides de novo biosynthesis; superpathway of pyrimidine nucleobases salvage
Linked pathways: UMP -> pyrimidine nucleobases salvage I -> UMP biosynthesis I; CTP -> pyrimidine deoxyribonucleotides de novo biosynthesis I
Evidence in the reference record: experimental

Summary (from the reference record of this pathway):
General Background Pyrimidine and purine nucleotides are found in all living organisms. They are essential components of nucleic acids, and play a crucial role in growth, development and reproduction, as well as in a large number of essential metabolic progressions such as interconversions from sugars to polysaccharides, glycoproteins and phospholipids [PMID 9576794, 12369616, 16024685, 16669783]. The de novo pyrimidine nucleotide biosynthetic pathway (see UMP biosynthesis I) converts hydrogencarbonate, L-glutamine, L-aspartate and 5-phospho-α-D-ribose 1-diphosphate (PRPP) to UMP (UMP). This pathway appears to be one of the most ancient biochemical pathways as it is evolutionary conserved in all species. UMP is subsequently converted to other pyrimidines, as described in this pathway. About This Pathway The de novo biosynthesis of pyrimidine nucleotides starts with UMP, and proceeds via UDP to UTP. CTP is only formed de novo by deamination of UTP. The first enzyme of the pathway, UMP kinase, catalyzes the phosphorylation of UMP to form UDP. The eukaryotic enzyme also catalyzes the phosphorylation of CMP to CDP, and was thus named UMP/CMP kinase [PMID 15604701]. The next enzyme in the pathway, nucleoside diphosphate kinase (NDK), catalyzes a reaction in which the terminal phosphate of a nucleoside-triphosphate is transferred to a nucleoside-diphosphate - in this case, the transfer of a phosphate from the purine ATP to the pyrimidine UDP, forming UTP. The enzyme has a broad substrate specificity, and is involved in the biosynthesis of several nucleoside-triphosphates, including formation of CTP from CDP. In the plant Arabidopsis thaliana the enzyme is encoded by a small gene family and has been demonstrated to mediate polar auxin transport [PMID 15927941] and interact with other proteins conferring stress tolerance [PMID 12506203]. Interconversion between thymidine and cytidine nucleotides is made possible by the glutamine (or ammonia)-dependent enzyme CTP synthase.
